Pathway: Cysteine and methionine metabolism - Weissella soli
KEGG pathway wso00270
Organism: Weissella soli (Prokaryotes > Bacteria > Bacilli > Weissella)
The steps and any description are KEGG's general ones. This genome's genes are matched to them by orthology.
Only part of this genome's gene assignments is listed here.
Class: Metabolism > Amino acid metabolism

## Methionine biosynthesis, aspartate => homoserine => methionine (module M00017, partly present)
1. L-Aspartate => 4-Phospho-L-aspartate. ATP + L-Aspartate <=> ADP + 4-Phospho-L-aspartate (R00480, EC 2.7.2.4). Catalysed by aspartate kinase: lysC (WSWS_00864).
2. 4-Phospho-L-aspartate => L-Aspartate 4-semialdehyde. L-Aspartate 4-semialdehyde + Orthophosphate + NADP+ <=> 4-Phospho-L-aspartate + NADPH + H+ (R02291, EC 1.2.1.11). Catalysed by aspartate-semialdehyde dehydrogenase: WSWS_00857.
3. L-Aspartate 4-semialdehyde <=> L-Homoserine. Reaction R01773 or R01775.
4. L-Homoserine <=> O-Succinyl-L-homoserine. Reaction R01777.
5. O-Succinyl-L-homoserine => L-Cystathionine. O-Succinyl-L-homoserine + L-Cysteine <=> L-Cystathionine + Succinate (R03260, EC 2.5.1.48). Catalysed by cystathionine gamma-synthase: metB (WSWS_01086).
6. From the product of step 3: L-Homoserine => O-Phospho-L-homoserine. ATP + L-Homoserine <=> ADP + O-Phospho-L-homoserine (R01771, EC 2.7.1.39). Catalysed by homoserine kinase: WSWS_00445.
7. O-Phospho-L-homoserine => L-Cystathionine. Reaction R13363.
8. L-Cystathionine => L-Homocysteine. L-Cystathionine + H2O <=> L-Homocysteine + Ammonia + Pyruvate (R01286, EC 4.4.1.13). Catalysed by cysteine-S-conjugate beta-lyase: metC (WSWS_01446).
9. L-Homocysteine => L-Methionine. Reaction R00946 or R04405.

## Cysteine biosynthesis, methionine => cysteine (module M00609, partly present)
1. L-Methionine => S-Adenosyl-L-methionine. Orthophosphate + Diphosphate + S-Adenosyl-L-methionine <=> ATP + L-Methionine + H2O (R00177, EC 2.5.1.6). Catalysed by S-adenosylmethionine synthetase: metK (WSWS_00077).
2. S-Adenosyl-L-methionine => S-Adenosyl-L-homocysteine. Reaction R10404.
3. S-Adenosyl-L-homocysteine => S-Ribosyl-L-homocysteine. S-Adenosyl-L-homocysteine + H2O <=> S-Ribosyl-L-homocysteine + Adenine (R00194, EC 3.2.2.9). Catalysed by adenosylhomocysteine nucleosidase: mtnN (WSWS_01015).
4. S-Ribosyl-L-homocysteine => L-Homocysteine. S-Ribosyl-L-homocysteine <=> (S)-4,5-Dihydroxypentane-2,3-dione + L-Homocysteine (R01291, EC 4.4.1.21). Catalysed by S-ribosylhomocysteine lyase: luxS (WSWS_01448).
5. L-Homocysteine => L-Cystathionine. Reaction R10305.
6. L-Cystathionine <=> L-Cysteine. Reaction R01001.

## Further reactions
  5'-Methylthioadenosine => 5-Methylthio-D-ribose. 5'-Methylthioadenosine + H2O <=> Adenine + 5-Methylthio-D-ribose (R01401, EC 3.2.2.9). Catalysed by adenosylhomocysteine nucleosidase: mtnN.
  O-Acetyl-L-homoserine => L-Homocysteine. O-Acetyl-L-homoserine + Thiosulfate + Thioredoxin + H+ <=> L-Homocysteine + Sulfite + Thioredoxin disulfide + Acetate (R02026). Catalysed by cystathionine gamma-synthase: metB.
  O-Acetyl-L-homoserine => L-Cystathionine. O-Acetyl-L-homoserine + L-Cysteine <=> L-Cystathionine + Acetate (R03217, EC 2.5.1.48). Catalysed by cystathionine gamma-synthase: metB.
  O-Succinyl-L-homoserine => 2-Oxobutanoate. O-Succinyl-L-homoserine + H2O <=> 2-Oxobutanoate + Succinate + Ammonia (R00999, EC 2.5.1.48). Catalysed by cystathionine gamma-synthase: metB.
  2-Oxobutanoate <=> (S)-2-Aminobutanoate. (S)-2-Aminobutanoate + 2-Oxoglutarate <=> 2-Oxobutanoate + L-Glutamate (R10991, EC 2.6.1.42). Catalysed by branched-chain amino acid aminotransferase: ilvE (WSWS_01414).
  (S)-2-Aminobutanoate => gamma-L-Glutamyl-L-2-aminobutyrate. ATP + L-Glutamate + (S)-2-Aminobutanoate <=> ADP + Orthophosphate + gamma-L-Glutamyl-L-2-aminobutyrate (R10993, EC 6.3.2.2). Catalysed by glutamate---cysteine ligase: gshA (WSWS_01508).
  O-Succinyl-L-homoserine => L-Homocysteine. O-Succinyl-L-homoserine + Hydrogen sulfide <=> L-Homocysteine + Succinate (R01288, EC 2.5.1.48). Catalysed by cystathionine gamma-synthase: metB.
  L-Cysteine <=> Pyruvate. L-Cysteine + H2O <=> Hydrogen sulfide + Pyruvate + Ammonia (R00782, EC 4.4.1.13). Catalysed by cysteine-S-conjugate beta-lyase: metC.
  L-Cystine => Thiocysteine. L-Cystine + H2O <=> Pyruvate + Ammonia + Thiocysteine (R02408, EC 4.4.1.13). Catalysed by cysteine-S-conjugate beta-lyase: metC.
  3-Phosphonooxypyruvate <=> 3-Phospho-D-glycerate. 3-Phospho-D-glycerate + NAD+ <=> 3-Phosphonooxypyruvate + NADH + H+ (R01513, EC 1.1.1.95). Catalysed by D-3-phosphoglycerate dehydrogenase / 2-oxoglutarate reductase: serA (WSWS_00413).
  L-Methionine S-oxide => L-Methionine. L-Methionine + Thioredoxin disulfide + H2O <=> L-Methionine S-oxide + Thioredoxin (R02025, EC 1.8.4.14). Catalysed by L-methionine (R)-S-oxide reductase: WSWS_00144.
